One carbon pool by folate - Kutzneria albida
KEGG pathway kal00670
Organism: Kutzneria albida (Prokaryotes > Bacteria > Actinomycetota > Kutzneria)
Derived from the reference map by orthology, which does not show that the pathway is active here.
Class: Metabolism > Metabolism of cofactors and vitamins

C1-unit interconversion, prokaryotes (module M00140, partly present):
Step 1: Tetrahydrofolate <=> 5,10-Methylenetetrahydrofolate. 5,10-Methylenetetrahydrofolate + Glycine + H2O <=> Tetrahydrofolate + L-Serine (R00945, EC 2.1.2.1). Catalysed by glycine hydroxymethyltransferase: KALB_2819, KALB_8116.
Step 2: 5,10-Methylenetetrahydrofolate <=> 5,10-Methenyltetrahydrofolate. 5,10-Methylenetetrahydrofolate + NADP+ <=> 5,10-Methenyltetrahydrofolate + NADPH (R01220, EC 1.5.1.5). Catalysed by methylenetetrahydrofolate dehydrogenase (NADP+) / methenyltetrahydrofolate cyclohydrolase: KALB_6707, KALB_8070.
Step 3: 5,10-Methenyltetrahydrofolate <=> 10-Formyltetrahydrofolate. 5,10-Methenyltetrahydrofolate + H2O <=> 10-Formyltetrahydrofolate + H+ (R01655, EC 3.5.4.9). Catalysed by methylenetetrahydrofolate dehydrogenase (NADP+) / methenyltetrahydrofolate cyclohydrolase: KALB_6707, KALB_8070; methenyltetrahydrofolate cyclohydrolase: KALB_6706.
Step 4: 10-Formyltetrahydrofolate <=> Tetrahydrofolate. Reaction R00943. No gene is listed for this step.

Further reactions:
* 5-Methyltetrahydrofolate <=> Tetrahydrofolate. 5-Methyltetrahydrofolate + L-Homocysteine <=> Tetrahydrofolate + L-Methionine (R00946, EC 2.1.1.13). Catalysed by 5-methyltetrahydrofolate--homocysteine methyltransferase: KALB_6033.
* Tetrahydrofolate <=> 5,10-Methylenetetrahydrofolate. [Protein]-S8-aminomethyldihydrolipoyllysine + Tetrahydrofolate <=> Dihydrolipoylprotein + 5,10-Methylenetetrahydrofolate + Ammonia (R04125, EC 2.1.2.10). Catalysed by glycine cleavage system T protein (aminomethyltransferase): KALB_1948, KALB_8114.
* 5,10-Methylenetetrahydrofolate <=> Tetrahydrofolate. 5,10-Methylenetetrahydrofolate + dUMP + NADPH + H+ <=> Tetrahydrofolate + dTMP + NADP+ (R06613, EC 2.1.1.148). Catalysed by thymidylate synthase (FAD): KALB_7181.
* 5,10-Methylenetetrahydrofolate => 5-Methyltetrahydrofolate. 5-Methyltetrahydrofolate + NAD+ <=> 5,10-Methylenetetrahydrofolate + NADH + H+ (R07168, EC 1.5.1.54). Catalysed by methylenetetrahydrofolate reductase (NADH): KALB_6730.
* 5,10-Methenyltetrahydrofolate => Folinic acid. Folinic acid <=> 5,10-Methenyltetrahydrofolate + H2O (R02300, EC 2.1.2.10). Catalysed by glycine cleavage system T protein (aminomethyltransferase): KALB_1948, KALB_8114.
* Folinic acid => 5,10-Methenyltetrahydrofolate. ATP + Folinic acid + H+ <=> ADP + Orthophosphate + 5,10-Methenyltetrahydrofolate (R02301, EC 6.3.3.2). Catalysed by 5-formyltetrahydrofolate cyclo-ligase: KALB_5359, KALB_746.
* 5,10-Methenyltetrahydrofolate => Tetrahydrofolate. 5'-Phosphoribosylglycinamide + 5,10-Methenyltetrahydrofolate + H2O <=> 5'-Phosphoribosyl-N-formylglycinamide + Tetrahydrofolate (R04326, EC 2.1.2.2). Catalysed by phosphoribosylglycinamide formyltransferase 1: KALB_8103.
* 10-Formyltetrahydrofolate => Tetrahydrofolate. 10-Formyltetrahydrofolate + H2O <=> Formate + Tetrahydrofolate (R00944, EC 3.5.1.10). Catalysed by formyltetrahydrofolate deformylase: KALB_8392.
* 10-Formyltetrahydrofolate => Tetrahydrofolate. L-Methionyl-tRNA + 10-Formyltetrahydrofolate <=> Tetrahydrofolate + N-Formylmethionyl-tRNA (R03940, EC 2.1.2.9). Catalysed by methionyl-tRNA formyltransferase: KALB_2775, KALB_1565.
* 10-Formyltetrahydrofolate <=> Tetrahydrofolate. 10-Formyltetrahydrofolate + 5'-Phosphoribosylglycinamide <=> Tetrahydrofolate + 5'-Phosphoribosyl-N-formylglycinamide (R04325, EC 2.1.2.2). Catalysed by phosphoribosylglycinamide formyltransferase 1: KALB_8103.
* 10-Formyltetrahydrofolate <=> Tetrahydrofolate. 10-Formyltetrahydrofolate + 1-(5'-Phosphoribosyl)-5-amino-4-imidazolecarboxamide <=> Tetrahydrofolate + 1-(5'-Phosphoribosyl)-5-formamido-4-imidazolecarboxamide (R04560, EC 2.1.2.3). Catalysed by phosphoribosylaminoimidazolecarboxamide formyltransferase / IMP cyclohydrolase: KALB_8102.

Modules complete in this genome:
* Methionine degradation (M00035)
* Cysteine biosynthesis, homocysteine + serine => cysteine (M00338)
* Betaine biosynthesis, choline => betaine (M00555)
* Glycine cleavage system (M00621)
